A KEGG organism pathway
Organism: Bacillus haimaensis (Prokaryotes > Bacteria > Bacilli > Bacillus)
Genes are placed on KEGG's reference pathway by orthology. The organism may not use every step.
Only part of this genome's gene assignments is listed here.

Reaction sequence 1 (genes listed for only part of it)
Step 1: Cob(II)yrinate a,c diamide => Adenosyl cobyrinate a,c diamide. Reaction R12184.
Step 2: Adenosyl cobyrinate a,c diamide => Adenosyl cobyrinate hexaamide. Adenosyl cobyrinate a,c diamide + 4 L-Glutamine + 4 ATP + 4 H2O <=> Adenosyl cobyrinate hexaamide + 4 L-Glutamate + 4 Orthophosphate + 4 ADP (R05225, EC 6.3.5.10). Catalysed by adenosylcobyric acid synthase: ABN702_17215.
Step 3: Adenosyl cobyrinate hexaamide => Adenosyl cobinamide. ATP + Adenosyl cobyrinate hexaamide + (R)-1-Aminopropan-2-ol <=> ADP + Orthophosphate + Adenosyl cobinamide (R07302, EC 6.3.1.10). Catalysed by adenosylcobinamide-phosphate synthase: cbiB (ABN702_17190).
Step 4: Adenosyl cobinamide => Adenosyl cobinamide phosphate. Adenosyl cobinamide + ATP <=> Adenosyl cobinamide phosphate + ADP (R05221, EC 2.7.1.156). Catalysed by adenosylcobinamide kinase / adenosylcobinamide-phosphate guanylyltransferase: ABN702_17180. Alternatively: Adenosyl cobinamide + GTP <=> Adenosyl cobinamide phosphate + GDP (R06558, EC 2.7.1.156). Catalysed by adenosylcobinamide kinase / adenosylcobinamide-phosphate guanylyltransferase: ABN702_17180.
* Alternative to steps 3-4: Adenosyl cobyrinate hexaamide => Adenosyl cobinamide phosphate. Adenosyl cobyrinate hexaamide + D-1-Aminopropan-2-ol O-phosphate + ATP <=> Adenosyl cobinamide phosphate + ADP + Orthophosphate (R06529, EC 6.3.1.10). Catalysed by adenosylcobinamide-phosphate synthase: cbiB.
Step 5: Adenosyl cobinamide phosphate => Adenosine-GDP-cobinamide. Adenosyl cobinamide phosphate + GTP <=> Adenosine-GDP-cobinamide + Diphosphate (R05222, EC 2.7.7.62). Catalysed by adenosylcobinamide kinase / adenosylcobinamide-phosphate guanylyltransferase: ABN702_17180.
Step 6: New starting compound: Dimethylbenzimidazole => N1-(5-Phospho-alpha-D-ribosyl)-5,6-dimethylbenzimidazole. Nicotinate D-ribonucleotide + Dimethylbenzimidazole <=> Nicotinate + N1-(5-Phospho-alpha-D-ribosyl)-5,6-dimethylbenzimidazole + H+ (R04148, EC 2.4.2.21). Catalysed by nicotinate-nucleotide--dimethylbenzimidazole phosphoribosyltransferase: cobT (ABN702_17210).
Step 7: N1-(5-Phospho-alpha-D-ribosyl)-5,6-dimethylbenzimidazole => alpha-Ribazole. N1-(5-Phospho-alpha-D-ribosyl)-5,6-dimethylbenzimidazole + H2O <=> alpha-Ribazole + Orthophosphate (R04594, EC 3.1.3.73). Catalysed by alpha-ribazole phosphatase: ABN702_17170.
Step 8: Adenosine-GDP-cobinamide + alpha-Ribazole => Cobamide coenzyme. Cobamide coenzyme + GMP <=> Adenosine-GDP-cobinamide + alpha-Ribazole (R05223, EC 2.7.8.26). Catalysed by adenosylcobinamide-GDP ribazoletransferase: cobS (ABN702_17175).

Reaction sequence 2 (genes listed for only part of it)
Step 1: L-Glutamyl-tRNA(Glu) => (S)-4-Amino-5-oxopentanoate. L-Glutamyl-tRNA(Glu) + NADPH + H+ <=> (S)-4-Amino-5-oxopentanoate + tRNA(Glu) + NADP+ (R04109, EC 1.2.1.70). Catalysed by glutamyl-tRNA reductase: hemA (ABN702_03430).
Step 2: (S)-4-Amino-5-oxopentanoate => 5-Aminolevulinate. Reaction R02272.
Step 3: 5-Aminolevulinate => Porphobilinogen. 2 5-Aminolevulinate <=> Porphobilinogen + 2 H2O (R00036, EC 4.2.1.24). Catalysed by porphobilinogen synthase: hemB (ABN702_03450).
Step 4: Porphobilinogen => Hydroxymethylbilane. 4 Porphobilinogen + H2O <=> Hydroxymethylbilane + 4 Ammonia (R00084, EC 2.5.1.61). Catalysed by hydroxymethylbilane synthase: hemC (ABN702_03440).
Step 5: Hydroxymethylbilane => Uroporphyrinogen III. Reaction R03165.
Step 6: Uroporphyrinogen III => Coproporphyrinogen III. Uroporphyrinogen III <=> Coproporphyrinogen III + 4 CO2 (R03197, EC 4.1.1.37). Catalysed by uroporphyrinogen decarboxylase: hemE (ABN702_13825).
Step 7: Coproporphyrinogen III => Coproporphyrin III. Coproporphyrinogen III + 3 Oxygen <=> Coproporphyrin III + 3 Hydrogen peroxide (R04178, EC 1.3.3.15). Catalysed by protoporphyrinogen/coproporphyrinogen III oxidase: hemY (ABN702_13815).
Step 8: Coproporphyrin III => Fe-coproporphyrin III. Fe-coproporphyrin III + 2 H+ <=> Coproporphyrin III + Fe2+ (R11329, EC 4.99.1.9). Catalysed by protoporphyrin/coproporphyrin ferrochelatase: hemH (ABN702_13820).
Step 9: Fe-coproporphyrin III => Heme. Fe-coproporphyrin III + 2 Hydrogen peroxide <=> Heme + 2 CO2 + 4 H2O (R11522, EC 1.3.98.5). Catalysed by hydrogen peroxide-dependent heme synthase: hemQ (ABN702_21245).

Reaction sequence 3 (genes listed for only part of it)
Step 1: L-Glutamate => L-Glutamyl-tRNA(Glu). Reaction R05578.
Step 2: L-Glutamyl-tRNA(Glu) => (S)-4-Amino-5-oxopentanoate. Reaction R04109 (hemA), as in step 1 of reaction sequence 2.
Step 3: (S)-4-Amino-5-oxopentanoate => 5-Aminolevulinate. Reaction R02272.
Step 4: 5-Aminolevulinate => Porphobilinogen. Reaction R00036 (hemB), as in step 3 of reaction sequence 2.
Step 5: Porphobilinogen => Hydroxymethylbilane. Reaction R00084 (hemC), as in step 4 of reaction sequence 2.
Step 6: Hydroxymethylbilane => Uroporphyrinogen III. Reaction R03165.
Step 7: Uroporphyrinogen III => Coproporphyrinogen III. Reaction R03197 (hemE), as in step 6 of reaction sequence 2.
Step 8: Coproporphyrinogen III => Protoporphyrinogen IX. Reaction R03220 or R06895.
Step 9: Protoporphyrinogen IX => Protoporphyrin. Protoporphyrinogen IX + 3 Oxygen <=> Protoporphyrin + 3 Hydrogen peroxide (R03222, EC 1.3.3.4). Catalysed by protoporphyrinogen/coproporphyrinogen III oxidase: hemY.
Step 10: Protoporphyrin => Heme. Protoporphyrin + Fe2+ <=> Heme + 2 H+ (R00310, EC 4.98.1.1). Catalysed by protoporphyrin/coproporphyrin ferrochelatase: hemH.

Further reactions
* Uroporphyrinogen III => Precorrin 2. 2 S-Adenosyl-L-methionine + Uroporphyrinogen III <=> 2 S-Adenosyl-L-homocysteine + Precorrin 2 (R03194, EC 2.1.1.107). Catalysed by uroporphyrin-III C-methyltransferase: cobA (ABN702_18240).
* Uroporphyrinogen I => Coproporphyrinogen I. Uroporphyrinogen I <=> Coproporphyrinogen I + 4 CO2 (R04972, EC 4.1.1.37). Catalysed by uroporphyrinogen decarboxylase: hemE.
* Heme => Heme O. Heme + H2O + trans,trans-Farnesyl diphosphate <=> Heme O + Diphosphate (R07411, EC 2.5.1.141). Catalysed by heme o synthase: cyoE (ABN702_10865).
* Heme O => Heme A. Heme O + H2O + 2 Acceptor <=> Heme A + 2 Reduced acceptor (R07412, EC 1.17.99.9). Catalysed by heme a synthase: ABN702_10870.
* L-Threonine O-3-phosphate => D-1-Aminopropan-2-ol O-phosphate. L-Threonine O-3-phosphate <=> D-1-Aminopropan-2-ol O-phosphate + CO2 (R06530, EC 4.1.1.81). Catalysed by threonine-phosphate decarboxylase: cobD (ABN702_17185).

Name of this pathway: Porphyrin metabolism - Bacillus haimaensis
KEGG pathway bham00860
Class: Metabolism > Metabolism of cofactors and vitamins

Porphyrins are a group of chemical compounds with the backbone ring structure consisting of four linked pyrrole units. Metal complexes of porphyrins, as well as those of corrinoids with the one-carbon shorter ring structure, play important biological roles. They include iron-containing heme, magnesium-containing chlorophyll, nickel-containing coenzyme F430 and cobalt-containing cobamide (such as vitamin B12 coenzyme) as shown in this map.

Modules complete in this genome
* Cobalamin biosynthesis, cobyrinate a,c-diamide => cobalamin (M00122)
